# Predicted complex MAML1-NOTCH1-NSMF-RBPJ
Organism: Homo sapiens
Complex Portal accession: CPX-17704

Components:
1. NOTCH1 (Neurogenic locus notch homolog protein 1, UniProt P46531)
2. RBPJ (Recombining binding protein suppressor of hairless, UniProt Q06330)
3. NSMF (NMDA receptor synaptonuclear signaling and neuronal migration factor, UniProt Q6X4W1)
4. MAML1 (Mastermind-like protein 1, UniProt Q92585)

hu.MAP: huMAP3_14658.1
Evidence: machine learning method evidence used in automatic assertion (ECO:0008004)